EMBL GEMs Lacinutrix jangbogonensis PAMC 27137: Lysine metabolism
Organism: Lacinutrix jangbogonensis PAMC 27137
16 reactions and 7 genes.
The model file names no subsystems; reactions are grouped by the subsystem or pathway that their identifiers have in BiGG, VMH, KEGG or MetaCyc, so a group may be only a fragment of its pathway.

reaction | equation | compartment | EC | gene rule | PMID
LYSMO: Lysine oxygenase | L-Lysine + O2 → CO2 + H+ + H2O + 5-Aminopentanamide | cytosol | 1.13.12.2 | - | -
APENTAMAH | H2O + 5-Aminopentanamide → 5-Aminopentanoate + Ammonia | cytosol | 3.5.1.30 | WP_034060228.1 | -
APTNAT: 5-aminopentanoate:2-oxoglutarate aminotransferase | 2-Oxoglutarate + 5-Aminopentanoate ⇌ L-Glutamate + 5-Oxopentanoate | cytosol | 2.6.1.48 | - | -
AATA: 2 aminoadipate transaminase | L-Glutamate + 2 Oxoadipate ⇌ 2-Oxoglutarate + L 2 Aminoadipate | cytosol | 2.6.1.39 | - | -
DLYSOXGAT: D Lysine2 oxoglutarate aminotransferase | 2-Oxoglutarate + D-Lysine ⇌ D-Glutamate + 6-Amino-2-oxohexanoate | cytosol | - | - | -
AOXHEXCYCL: PPD2CSPp spontaneous cyclization reaction | 6-Amino-2-oxohexanoate ⇌ H2O + Delta1-Piperideine-2-carboxylate | cytosol | - | - | -
1PPDCRc: L PipecolateNADP 2 oxidoreductase | H+ + Nicotinamide adenine dinucleotide phosphate - reduced + Delta1-Piperideine-2-carboxylate → Nicotinamide adenine dinucleotide phosphate + L-Pipecolate | cytosol | 1.5.1.21 | - | -
LPCOXc: L Pipecolateoxygen 1 6 oxidoreductase | O2 + L-Pipecolate → H+ + Hydrogen peroxide + 2,3,4,5-Tetrahydropyridine-2-carboxylate | cytosol | 1.5.3.7 | - | -
AADSACYCL: AAPSAS | H+ + H2O + 2,3,4,5-Tetrahydropyridine-2-carboxylate ⇌ L 2 Aminoadipate 6 semialdehyde | cytosol | 1.2.1.31, 1.4.1.18 | - | -
AASAD3: L-aminoadipate-semialdehyde dehydrogenase (NADH) | H2O + Nicotinamide adenine dinucleotide + L 2 Aminoadipate 6 semialdehyde → 2 H+ + Nicotinamide adenine dinucleotide - reduced + L 2 Aminoadipate | cytosol | 1.2.1.31 | WP_034060779.1 | -
OXPTNDH: Glutarate-semialdehyde:NAD+ oxidoreductase | H2O + Nicotinamide adenine dinucleotide + 5-Oxopentanoate → 2 H+ + Nicotinamide adenine dinucleotide - reduced + Glutarate | cytosol | 1.2.1.20 | WP_034058905.1 | -
GLCOAS: Glutaryl-CoA synthetase | ATP + Coenzyme A + Glutarate → ADP + Phosphate + Glutaryl-CoA | cytosol | 6.2.1.6 | WP_034058974.1 | -
GLUTCOADHc: Glutaryl-CoA dehydrogenase (citosol) | Flavin adenine dinucleotide oxidized + H+ + Glutaryl-CoA → Crotonoyl-CoA + CO2 + Flavin adenine dinucleotide reduced | cytosol | 1.3.99.7 | WP_034062551.1 | -
LYSRC: Lysine racemase | L-Lysine ⇌ D-Lysine | cytosol | 5.1.1.9 | - | -
OXOADLR: 2 Oxoadipatelipoamde 2 oxidoreductase decarboxylating and acceptor succinylating | H+ + 2 Oxoadipate + Lipoamide → CO2 + S-Glutaryldihydrolipoamide | cytosol | 1.2.4.2 | WP_034060969.1 | -
GLCOASYNT: Glutaryl CoAdihydrolipoamide S succinyltransferase | Coenzyme A + S-Glutaryldihydrolipoamide → Dihydrolipoamide + Glutaryl-CoA | cytosol | 2.3.1.61 | WP_034060968.1 | -

Genes: WP_034060779.1, WP_034060228.1, WP_034058974.1, WP_034060968.1, WP_034062551.1, WP_034060969.1, WP_034058905.1